Pathway: Amino sugar and nucleotide sugar metabolism - Deinococcus actinosclerus
KEGG pathway dab00520
Organism: Deinococcus actinosclerus (Prokaryotes > Bacteria > Deinococcota > Deinococcus)
Derived from the reference map by orthology, which does not show that the pathway is active here.
Class: Metabolism > Glycan biosynthesis and metabolism

## UDP-MurNAc biosynthesis, Fru-6P => UDP-MurNAc (module M00995, complete in this genome)
1) D-Fructose 6-phosphate => D-Glucosamine 6-phosphate. L-Glutamine + D-Fructose 6-phosphate <=> L-Glutamate + D-Glucosamine 6-phosphate (R00768, EC 2.6.1.16). Catalysed by glutamine---fructose-6-phosphate transaminase (isomerizing): AUC44_14485.
2) D-Glucosamine 6-phosphate <=> alpha-D-Glucosamine 1-phosphate. alpha-D-Glucosamine 1-phosphate <=> D-Glucosamine 6-phosphate (R02060, EC 5.4.2.10). Catalysed by phosphoglucosamine mutase: AUC44_06900.
3) alpha-D-Glucosamine 1-phosphate => N-Acetyl-alpha-D-glucosamine 1-phosphate. Acetyl-CoA + alpha-D-Glucosamine 1-phosphate <=> CoA + N-Acetyl-alpha-D-glucosamine 1-phosphate (R05332, EC 2.3.1.157). Catalysed by bifunctional UDP-N-acetylglucosamine pyrophosphorylase / glucosamine-1-phosphate N-acetyltransferase: AUC44_03645.
4) N-Acetyl-alpha-D-glucosamine 1-phosphate => UDP-N-acetyl-alpha-D-glucosamine. UTP + N-Acetyl-alpha-D-glucosamine 1-phosphate <=> Diphosphate + UDP-N-acetyl-alpha-D-glucosamine (R00416, EC 2.7.7.23). Catalysed by bifunctional UDP-N-acetylglucosamine pyrophosphorylase / glucosamine-1-phosphate N-acetyltransferase: AUC44_03645.
5) UDP-N-acetyl-alpha-D-glucosamine => UDP-N-acetyl-3-(1-carboxyvinyl)-D-glucosamine. Phosphoenolpyruvate + UDP-N-acetyl-alpha-D-glucosamine <=> UDP-N-acetyl-3-(1-carboxyvinyl)-D-glucosamine + Orthophosphate (R00660, EC 2.5.1.7). Catalysed by UDP-N-acetylglucosamine 1-carboxyvinyltransferase: AUC44_13620.
6) UDP-N-acetyl-3-(1-carboxyvinyl)-D-glucosamine => UDP-N-acetylmuramate. UDP-N-acetylmuramate + NAD+ <=> UDP-N-acetyl-3-(1-carboxyvinyl)-D-glucosamine + NADH + H+ (R03191, EC 1.3.1.98). Catalysed by UDP-N-acetylmuramate dehydrogenase: AUC44_09685. Alternatively: UDP-N-acetylmuramate + NADP+ <=> UDP-N-acetyl-3-(1-carboxyvinyl)-D-glucosamine + NADPH + H+ (R03192, EC 1.3.1.98). Catalysed by UDP-N-acetylmuramate dehydrogenase: AUC44_09685.

## UDP-Gal biosynthesis, Gal => UDP-Gal (module M00554, complete in this genome)
1) alpha-D-Galactose => alpha-D-Galactose 1-phosphate. ATP + alpha-D-Galactose <=> ADP + alpha-D-Galactose 1-phosphate (R01092, EC 2.7.1.6). Catalysed by galactokinase: AUC44_08750.
2) alpha-D-Galactose 1-phosphate <=> UDP-alpha-D-galactose. UDP-glucose + alpha-D-Galactose 1-phosphate <=> D-Glucose 1-phosphate + UDP-alpha-D-galactose (R00955, EC 2.7.7.12). Catalysed by UDPglucose--hexose-1-phosphate uridylyltransferase: AUC44_08745.

## UDP-Glc biosynthesis, Glc => UDP-Glc (module M00549, partly present)
1) alpha-D-Glucose => alpha-D-Glucose 6-phosphate. ATP + alpha-D-Glucose <=> ADP + alpha-D-Glucose 6-phosphate (R01786, EC 2.7.1.2). Catalysed by glucokinase: AUC44_00680. Alternatively: Polyphosphate + alpha-D-Glucose <=> Polyphosphate + alpha-D-Glucose 6-phosphate (R02189, EC 2.7.1.63). Catalysed by polyphosphate glucokinase: AUC44_06535.
2) alpha-D-Glucose 6-phosphate <=> D-Glucose 1-phosphate. D-Glucose 1-phosphate <=> alpha-D-Glucose 6-phosphate (R00959, EC 5.4.2.2). Catalysed by phosphoglucomutase: AUC44_03135.
3) D-Glucose 1-phosphate <=> UDP-glucose. Reaction R00289. No gene is listed for this step.

## Further reactions
- D-Mannose 1-phosphate <=> GDP-mannose. GTP + D-Mannose 1-phosphate <=> Diphosphate + GDP-mannose (R00885, EC 2.7.7.13). Catalysed by mannose-1-phosphate guanylyltransferase: AUC44_15015.
- UDP-glucose <=> UDP-alpha-D-galactose (R00291, EC 5.1.3.2). Catalysed by UDP-glucose 4-epimerase: AUC44_00435.
- UDP-N-acetyl-alpha-D-glucosamine <=> UDP-N-acetyl-D-mannosamine (R00420, EC 5.1.3.14). Catalysed by UDP-N-acetylglucosamine 2-epimerase (non-hydrolysing): AUC44_07320.
- N-Acetyl-D-mannosamine => N-Acetyl-D-mannosamine 6-phosphate. ATP + N-Acetyl-D-mannosamine <=> ADP + N-Acetyl-D-mannosamine 6-phosphate (R02705, EC 2.7.1.60). Catalysed by N-acylmannosamine kinase: AUC44_07400.
- N-Acetyl-D-mannosamine 6-phosphate <=> N-Acetyl-D-glucosamine 6-phosphate. N-Acetyl-D-glucosamine 6-phosphate <=> N-Acetyl-D-mannosamine 6-phosphate (R02087, EC 5.1.3.9). Catalysed by N-acylglucosamine-6-phosphate 2-epimerase: AUC44_06980.
- Chitobiose => N-Acetyl-D-glucosamine. Chitobiose + H2O <=> 2 N-Acetyl-D-glucosamine (R00022, EC 3.2.1.52). Catalysed by beta-N-acetylhexosaminidase: AUC44_06985; hexosaminidase: AUC44_06970.
- alpha-D-Glucose 6-phosphate <=> beta-D-Fructose 6-phosphate (R02740, EC 5.3.1.9). Catalysed by glucose-6-phosphate isomerase: pgi (AUC44_11100).
- alpha-D-Glucose 6-phosphate <=> D-Fructose 6-phosphate (R13199, EC 5.3.1.9). Catalysed by glucose-6-phosphate isomerase: pgi.
- D-Glucose 1-phosphate <=> ADP-glucose. ATP + D-Glucose 1-phosphate <=> Diphosphate + ADP-glucose (R00948, EC 2.7.7.27). Catalysed by glucose-1-phosphate adenylyltransferase: glgC (AUC44_07305), AUC44_11885.
- D-Glucose 1-phosphate => dTDP-glucose. dTTP + D-Glucose 1-phosphate <=> Diphosphate + dTDP-glucose (R02328, EC 2.7.7.24). Catalysed by glucose-1-phosphate thymidylyltransferase: AUC44_13690, AUC44_14990, AUC44_15020.
- 1,4-beta-D-Xylan => D-Xylose. D-Xylose + 1,4-beta-D-Xylan <=> 1,4-beta-D-Xylan + H2O (R01433, EC 3.2.1.37). Catalysed by xylan 1,4-beta-xylosidase: AUC44_01305.
- D-Fructose => D-Fructose 6-phosphate. ATP + D-Fructose <=> ADP + D-Fructose 6-phosphate (R00760, EC 2.7.1.4). Catalysed by fructokinase: AUC44_05205.

## Modules complete in this genome
- UDP-Gal biosynthesis, Gal => UDP-Gal (M00554)
- UDP-GlcNAc biosynthesis, prokaryotes, Fru-6P => UDP-GlcNAc (M00909)
- UDP-MurNAc biosynthesis, Fru-6P => UDP-MurNAc (M00995)
